# Calcium signaling pathway - Coregonus clupeaformis (lake whitefish) (part 2 of 2)
KEGG pathway cclu04020
Organism: Coregonus clupeaformis (lake whitefish) (Eukaryotes > Animals > Fishes > other Teleostei)
The steps and any description are KEGG's general ones. This genome's genes are matched to them by orthology.

[Genes]
* 121574532: BDNF/NT-3 growth factors receptor-like [K04360; EC 2.7.10.1]
* 121582807: BDNF/NT-3 growth factors receptor-like isoform X1 [K04360; EC 2.7.10.1]
* ntrk2a (121584541): neurotrophic tyrosine kinase, receptor, type 2a isoform X1 [K04360; EC 2.7.10.1]
* 121535557: epidermal growth factor receptor [K04361; EC 2.7.10.1]
* 121549646: melanoma receptor tyrosine-protein kinase isoform X1 [K04361; EC 2.7.10.1]
* 121569195: melanoma receptor tyrosine-protein kinase-like [K04361; EC 2.7.10.1]
* 121581068: epidermal growth factor receptor [K04361; EC 2.7.10.1]
* 121530868: fibroblast growth factor receptor 1-A isoform X1 [K04362; EC 2.7.10.1]
* 121541540: fibroblast growth factor receptor 1-A-like [K04362; EC 2.7.10.1]
* 121582664: fibroblast growth factor receptor 1-A-like [K04362; EC 2.7.10.1]
* 121584814: fibroblast growth factor receptor 1-A isoform X1 [K04362; EC 2.7.10.1]
* 121533963: platelet-derived growth factor receptor alpha-like [K04363; EC 2.7.10.1]
* pdgfra (121540157): platelet-derived growth factor receptor alpha [K04363; EC 2.7.10.1]
* 121540876: nuclear factor of activated T-cells, cytoplasmic 1 [K04446]
* 121554012: nuclear factor of activated T-cells, cytoplasmic 1 [K04446]
* 121586267: nuclear factor of activated T-cells, cytoplasmic 1 [K04446]
* 121530796: calcium/calmodulin-dependent protein kinase type II subunit beta isoform X1 [K04515; EC 2.7.11.17]
* 121541449: calcium/calmodulin-dependent protein kinase type II subunit beta isoform X1 [K04515; EC 2.7.11.17]
* 121542142: calcium/calmodulin-dependent protein kinase type II subunit alpha-like [K04515; EC 2.7.11.17]
* 121547377: calcium/calmodulin-dependent protein kinase type II delta chain isoform X1 [K04515; EC 2.7.11.17]
* 121553568: calcium/calmodulin-dependent protein kinase type II subunit gamma isoform X1 [K04515; EC 2.7.11.17]
* 121554284: calcium/calmodulin-dependent protein kinase type II delta chain isoform X1 [K04515; EC 2.7.11.17]
* 121559653: LOW QUALITY PROTEIN: calcium/calmodulin-dependent protein kinase type II delta 2 chain [K04515; EC 2.7.11.17]
* 121570388: calcium/calmodulin-dependent protein kinase type II subunit gamma isoform X1 [K04515; EC 2.7.11.17]
* 121571092: calcium/calmodulin-dependent protein kinase type II subunit delta isoform X1 [K04515; EC 2.7.11.17]
* 121579654: calcium/calmodulin-dependent protein kinase type II subunit alpha isoform X1 [K04515; EC 2.7.11.17]
* camk2b2 (121582124): calcium/calmodulin-dependent protein kinase type II subunit beta isoform X1 [K04515; EC 2.7.11.17]
* 121585184: calcium/calmodulin-dependent protein kinase type II subunit beta isoform X1 [K04515; EC 2.7.11.17]
* 121585528: calcium/calmodulin-dependent protein kinase type II delta chain isoform X1 [K04515; EC 2.7.11.17]
* 123481024: LOW QUALITY PROTEIN: calcium/calmodulin-dependent protein kinase type II delta 2 chain-like [K04515; EC 2.7.11.17]
* 123486330: calcium/calmodulin-dependent protein kinase type II delta 2 chain-like [K04515; EC 2.7.11.17]
* 121539609: metabotropic glutamate receptor 1 isoform X1 [K04603]
* 121548777: metabotropic glutamate receptor 1 isoform X1 [K04603]
* grm1a (121552485): metabotropic glutamate receptor 1 isoform X1 [K04603]
* 121541374: metabotropic glutamate receptor 5 [K04604]
* 121566811: metabotropic glutamate receptor 5-like isoform X1 [K04604]
* 121567809: metabotropic glutamate receptor 5 isoform X2 [K04604]
* 121534675: guanine nucleotide-binding protein G(s) subunit alpha [K04632]
* 121538121: guanine nucleotide-binding protein G(s) subunit alpha [K04632]
* 121545466: guanine nucleotide-binding protein G(s) subunit alpha [K04632]
* 121586886: guanine nucleotide-binding protein G(s) subunit alpha [K04632]
* 121535714: guanine nucleotide-binding protein G(olf) subunit alpha isoform X1 [K04633]
* 121549676: guanine nucleotide-binding protein G(olf) subunit alpha isoform X1 [K04633]
* 121551276: guanine nucleotide-binding protein G(q) subunit alpha [K04634]
* 121573520: guanine nucleotide-binding protein G(q) subunit alpha [K04634]
* 121582810: guanine nucleotide-binding protein G(q) subunit alpha [K04634]
* 121584547: guanine nucleotide-binding protein G(q) subunit alpha [K04634]
* 121533502: guanine nucleotide-binding protein subunit alpha-11 isoform X1 [K04635]
* 121551987: guanine nucleotide-binding protein subunit alpha-14 [K04636]
* 121540334: guanine nucleotide-binding protein subunit alpha-11-like [K04637]
* 121532654: sphingosine kinase [K04718; EC 2.7.1.91]
* sphk2 (121543826): LOW QUALITY PROTEIN: sphingosine kinase 2 [K04718; EC 2.7.1.91]
* 121551044: sphingosine kinase [K04718; EC 2.7.1.91]
* 121570397: sphingosine kinase [K04718; EC 2.7.1.91]
* 121551908: neuronal acetylcholine receptor subunit alpha-7-like [K04809]
* 121550210: voltage-dependent N-type calcium channel subunit alpha-1B isoform X1 [K04849]
* cacna1c (121553635): voltage-dependent L-type calcium channel subunit alpha-1C isoform X1 [K04850]
* 121538133: voltage-dependent calcium channel L type alpha-1D [K04851]
* 121545480: voltage-dependent calcium channel L type alpha-1D [K04851]
* 121575421: voltage-dependent calcium channel L type alpha-1D [K04851]
* 121578114: voltage-dependent calcium channel L type alpha-1D [K04851]
* 121537216: voltage-dependent calcium channel L type alpha-1F [K04853]
* cacna1fb (121538138): calcium channel, voltage-dependent, L type, alpha 1F subunit [K04853]
* 121546475: voltage-dependent calcium channel L type alpha-1F [K04853]
* cacna1g (121547399): voltage-dependent calcium channel T type alpha-1G [K04854]
* 121583774: voltage-dependent calcium channel T type alpha-1G [K04854]
* cacna1ha (121540124): voltage-dependent calcium channel T type alpha-1H [K04855]
* 121562174: voltage-dependent calcium channel T type alpha-1H [K04855]
* 121570754: voltage-dependent T-type calcium channel subunit alpha-1I-like [K04856]
* 121545876: voltage-dependent calcium channel L type alpha-1S [K04857]
* 121575422: voltage-dependent calcium channel L type alpha-1S [K04857]
* 121578080: voltage-dependent calcium channel L type alpha-1S [K04857]
* 121575032: inositol 1,4,5-triphosphate receptor type 1 [K04958]
* 121575199: inositol 1,4,5-triphosphate receptor type 1 [K04958]
* 121577563: inositol 1,4,5-triphosphate receptor type 1 [K04958]
* itpr1b (121578264): inositol 1,4,5-trisphosphate receptor type 1 isoform X1 [K04958]
* 121532247: inositol 1,4,5-triphosphate receptor type 2 [K04959]
* 121577003: inositol 1,4,5-triphosphate receptor type 2 [K04959]
* 121538342: inositol 1,4,5-triphosphate receptor type 3 [K04960]
* 121546039: inositol 1,4,5-triphosphate receptor type 3 [K04960]
* 121541906: ryanodine receptor 1 [K04961]
* ryr1b (121567835): ryanodine receptor 1b isoform X4 [K04961]
* 121579541: ryanodine receptor 1 [K04961]
* 121553321: ryanodine receptor 2-like [K04962]
* 121563437: LOW QUALITY PROTEIN: ryanodine receptor 2-like [K04962]
* 121539250: ryanodine receptor 3 [K04963]
* 121544942: ryanodine receptor 3 [K04963]
* 121548540: ryanodine receptor 3 [K04963]
* 121552358: ryanodine receptor 3 [K04963]
* mcoln2 (121533789): mucolipin 2 [K04993]
* mcoln3b (121533837): mucolipin 3 [K04994]
* mcoln3a (121581544): mucolipin 3 [K04994]
* erbb2 (121572082): receptor tyrosine-protein kinase erbB-2 [K05083; EC 2.7.10.1]
* 121537899: receptor tyrosine-protein kinase erbB-3 [K05084; EC 2.7.10.1]
* 121545855: receptor tyrosine-protein kinase erbB-3 isoform X1 [K05084; EC 2.7.10.1]
* 121575249: receptor tyrosine-protein kinase erbB-3-like [K05084; EC 2.7.10.1]
* 121577607: receptor tyrosine-protein kinase erbB-3-like isoform X1 [K05084; EC 2.7.10.1]
* 121536997: receptor tyrosine-protein kinase erbB-4-like [K05085; EC 2.7.10.1]
* 121554931: receptor tyrosine-protein kinase erbB-4-like [K05085; EC 2.7.10.1]
* 121562370: receptor tyrosine-protein kinase erbB-4-like isoform X1 [K05085; EC 2.7.10.1]
* 121541959: LOW QUALITY PROTEIN: platelet-derived growth factor receptor beta-like [K05089; EC 2.7.10.1]
* 121544573: platelet-derived growth factor receptor beta-like isoform X1 [K05089; EC 2.7.10.1]
* 121579656: platelet-derived growth factor receptor beta [K05089; EC 2.7.10.1]
* 121579850: platelet-derived growth factor receptor beta isoform X1 [K05089; EC 2.7.10.1]
* 121553451: fibroblast growth factor receptor 2 isoform X1 [K05093; EC 2.7.10.1]
* 121568030: fibroblast growth factor receptor 2 isoform X1 [K05093; EC 2.7.10.1]
* fgfr3 (121555326): fibroblast growth factor receptor 3 [K05094; EC 2.7.10.1]
* 121556697: fibroblast growth factor receptor 3 [K05094; EC 2.7.10.1]
* 121550259: fibroblast growth factor receptor 4 [K05095; EC 2.7.10.1]
* 121579400: fibroblast growth factor receptor 4-like [K05095; EC 2.7.10.1]
* 121532048: vascular endothelial growth factor receptor kdr-like [K05096; EC 2.7.10.1]
* 121542938: vascular endothelial growth factor receptor kdr-like [K05096; EC 2.7.10.1]
* 121549844: LOW QUALITY PROTEIN: vascular endothelial growth factor receptor 1-like [K05096; EC 2.7.10.1]
* 121569251: vascular endothelial growth factor receptor 1 isoform X1 [K05096; EC 2.7.10.1]
* flt4 (121555994): vascular endothelial growth factor receptor 3 isoform X1 [K05097; EC 2.7.10.1]
* 121556107: vascular endothelial growth factor receptor 3-like [K05097; EC 2.7.10.1]
* 121533948: vascular endothelial growth factor receptor 2 [K05098; EC 2.7.10.1]
* kdr (121540153): vascular endothelial growth factor receptor 2 isoform X1 [K05098; EC 2.7.10.1]
* 121531537: hepatocyte growth factor receptor-like [K05099; EC 2.7.10.1]
* met (121531679): hepatocyte growth factor receptor [K05099; EC 2.7.10.1]
* 121574880: macrophage-stimulating protein receptor [K05100; EC 2.7.10.1]
* 121575026: macrophage-stimulating protein receptor-like [K05100; EC 2.7.10.1]
* 121578388: macrophage-stimulating protein receptor [K05100; EC 2.7.10.1]
* 121531766: NT-3 growth factor receptor isoform X1 [K05101; EC 2.7.10.1]
* 121564390: NT-3 growth factor receptor-like [K05101; EC 2.7.10.1]
* 121576745: NT-3 growth factor receptor isoform X1 [K05101; EC 2.7.10.1]
* ret (121553399): proto-oncogene tyrosine-protein kinase receptor Ret isoform X1 [K05126; EC 2.7.10.1]
* 121568845: proto-oncogene tyrosine-protein kinase receptor Ret isoform X1 [K05126; EC 2.7.10.1]
* 121541717: glutamate receptor ionotropic, NMDA 1 isoform X1 [K05208]
* grin1b (121584593): glutamate receptor ionotropic, NMDA 1b isoform X1 [K05208]
* 121557545: glutamate receptor ionotropic, NMDA 2A [K05209]
* grin2bb (121557713): glutamate receptor ionotropic, NMDA 2B [K05210]
* 121568999: glutamate receptor ionotropic, NMDA 2B [K05210]
* grin2ca (123486028): glutamate receptor, ionotropic, N-methyl D-aspartate 2Ca [K05211]
* 121550888: P2X purinoceptor 2 [K05216]
* p2rx2 (121584066): P2X purinoceptor 2 [K05216]
* p2rx3b (121535786): P2X purinoceptor 3 [K05217]
* 121536881: P2X purinoceptor 3 [K05217]
* 121551227: P2X purinoceptor 4 [K05218]
* p2rx4a (121582057): P2X purinoceptor 4 [K05218]
* p2rx7 (121551193): P2X purinoceptor 7 isoform X1 [K05220]
* 121533520: vascular endothelial growth factor A-like [K05448]
* vegfba (121540037): vascular endothelial growth factor A [K05448]
* vegfaa (121543499): vascular endothelial growth factor A-A isoform X1 [K05448]
* 121548842: vascular endothelial growth factor A-A isoform X1 [K05448]
* 121552827: vascular endothelial growth factor A-A isoform X1 [K05448]
* 121541261: vascular endothelial growth factor C/D [K05449]
* vegfc (121547775): vascular endothelial growth factor C [K05449]
* vegfd (121562338): vascular endothelial growth factor D [K05449]
* 121580261: vascular endothelial growth factor C/D [K05449]
* 121537098: platelet derived growth factor C/D [K05450]
* 121546234: platelet derived growth factor C/D [K05450]
* 121558055: platelet derived growth factor C/D [K05450]
* 121567801: platelet derived growth factor C/D [K05450]
* gdnfa (121582333): glial cell line-derived neurotrophic factor [K05452]
* 121531952: hepatocyte growth factor [K05460]
* 121543415: hepatocyte growth factor [K05460]
* 121549714: hepatocyte growth factor [K05460]
* 121576578: hepatocyte growth factor [K05460]
* 121553748: D(1C) dopamine receptor-like [K05840]
* 121576002: D(1B) dopamine receptor-like [K05840]
* 121578634: D(1B) dopamine receptor-like [K05840]
* 121581512: D(5)-like dopamine receptor [K05840]
* 121541831: solute carrier family 8 (sodium/calcium exchanger) [K05849]
* slc8a3 (121544557): sodium/calcium exchanger 3 isoform X1 [K05849]
* 121553329: solute carrier family 8 (sodium/calcium exchanger) [K05849]
* 121554350: solute carrier family 8 (sodium/calcium exchanger) [K05849]
* 121564074: solute carrier family 8 (sodium/calcium exchanger) [K05849]
* 121567519: solute carrier family 8 (sodium/calcium exchanger) [K05849]
* 121572000: solute carrier family 8 (sodium/calcium exchanger) [K05849]
* 121572361: solute carrier family 8 (sodium/calcium exchanger) [K05849]
* slc8a2a (121579284): sodium/calcium exchanger 2a [K05849]
* 121579285: solute carrier family 8 (sodium/calcium exchanger) [K05849]
* 121579483: solute carrier family 8 (sodium/calcium exchanger) [K05849]
* 123481863: solute carrier family 8 (sodium/calcium exchanger) [K05849]
* 123493066: solute carrier family 8 (sodium/calcium exchanger) [K05849]
* 121532050: P-type Ca2+ transporter type 2B [K05850; EC 7.2.2.10]
* 121538406: P-type Ca2+ transporter type 2B [K05850; EC 7.2.2.10]
* atp2b1b (121540696): plasma membrane calcium-transporting ATPase 1b [K05850; EC 7.2.2.10]
* 121543395: P-type Ca2+ transporter type 2B [K05850; EC 7.2.2.10]
* 121545550: P-type Ca2+ transporter type 2B [K05850; EC 7.2.2.10]
* 121549909: P-type Ca2+ transporter type 2B [K05850; EC 7.2.2.10]
* 121574694: P-type Ca2+ transporter type 2B [K05850; EC 7.2.2.10]
* 121575406: P-type Ca2+ transporter type 2B [K05850; EC 7.2.2.10]
* atp2b2 (121577884): plasma membrane calcium-transporting ATPase 2 isoform X1 [K05850; EC 7.2.2.10]
* 121578138: P-type Ca2+ transporter type 2B [K05850; EC 7.2.2.10]
* pln1 (121548949): cardiac phospholamban [K05852]
* 121552787: phospholamban [K05852]
* si:dkey-28b4.8 (121535790): sarcoplasmic/endoplasmic reticulum calcium ATPase 2 [K05853; EC 7.2.2.10]
* 121541614: P-type Ca2+ transporter type 2A [K05853; EC 7.2.2.10]
* 121547161: P-type Ca2+ transporter type 2A [K05853; EC 7.2.2.10]
* 121550335: P-type Ca2+ transporter type 2A [K05853; EC 7.2.2.10]
* 121550722: P-type Ca2+ transporter type 2A [K05853; EC 7.2.2.10]
* 121572355: P-type Ca2+ transporter type 2A [K05853; EC 7.2.2.10]
* 121574086: P-type Ca2+ transporter type 2A [K05853; EC 7.2.2.10]
* 121579147: P-type Ca2+ transporter type 2A [K05853; EC 7.2.2.10]
* 121582583: P-type Ca2+ transporter type 2A [K05853; EC 7.2.2.10]
* 121584733: P-type Ca2+ transporter type 2A [K05853; EC 7.2.2.10]
* 123491216: P-type Ca2+ transporter type 2A [K05853; EC 7.2.2.10]
* plcd1b (121535385): 1-phosphatidylinositol 4,5-bisphosphate phosphodiesterase delta-1b isoform X1 [K05857; EC 3.1.4.11]
* 121536655: 1-phosphatidylinositol 4,5-bisphosphate phosphodiesterase delta-4-like [K05857; EC 3.1.4.11]
* plcd1a (121549409): 1-phosphatidylinositol 4,5-bisphosphate phosphodiesterase delta-1a isoform X1 [K05857; EC 3.1.4.11]
* plcd4b (121551406): 1-phosphatidylinositol 4,5-bisphosphate phosphodiesterase delta-4 isoform X1 [K05857; EC 3.1.4.11]
* 121556450: 1-phosphatidylinositol 4,5-bisphosphate phosphodiesterase delta-1 isoform X2 [K05857; EC 3.1.4.11]
* plcd3b (121564745): 1-phosphatidylinositol 4,5-bisphosphate phosphodiesterase delta-3-A [K05857; EC 3.1.4.11]
* plcd4a (121568073): 1-phosphatidylinositol 4,5-bisphosphate phosphodiesterase delta-4 [K05857; EC 3.1.4.11]
* plcd3a (121569500): 1-phosphatidylinositol 4,5-bisphosphate phosphodiesterase delta-3-A [K05857; EC 3.1.4.11]
* 121569624: 1-phosphatidylinositol 4,5-bisphosphate phosphodiesterase delta-3-A-like [K05857; EC 3.1.4.11]
* 121544287: 1-phosphatidylinositol 4,5-bisphosphate phosphodiesterase beta-1-like isoform X1 [K05858; EC 3.1.4.11]
* 121544381: 1-phosphatidylinositol 4,5-bisphosphate phosphodiesterase beta-2-like [K05858; EC 3.1.4.11]
* 121548687: 1-phosphatidylinositol 4,5-bisphosphate phosphodiesterase beta-4-like isoform X1 [K05858; EC 3.1.4.11]
* 121548707: 1-phosphatidylinositol 4,5-bisphosphate phosphodiesterase beta-1-like isoform X1 [K05858; EC 3.1.4.11]
* 121552187: 1-phosphatidylinositol 4,5-bisphosphate phosphodiesterase beta-4-like isoform X2 [K05858; EC 3.1.4.11]
* 121552683: 1-phosphatidylinositol 4,5-bisphosphate phosphodiesterase beta-1-like isoform X1 [K05858; EC 3.1.4.11]
* 121554349: 1-phosphatidylinositol 4,5-bisphosphate phosphodiesterase beta-3 isoform X1 [K05858; EC 3.1.4.11]
* 121559874: 1-phosphatidylinositol 4,5-bisphosphate phosphodiesterase beta-1-like isoform X1 [K05858; EC 3.1.4.11]
* 121571248: 1-phosphatidylinositol 4,5-bisphosphate phosphodiesterase beta-3-like [K05858; EC 3.1.4.11]
* plcg2 (121576695): 1-phosphatidylinositol 4,5-bisphosphate phosphodiesterase gamma-2 isoform X1 [K05859; EC 3.1.4.11]
* 121534627: 1-phosphatidylinositol 4,5-bisphosphate phosphodiesterase epsilon-1 [K05860; EC 3.1.4.11]
* 121547314: LOW QUALITY PROTEIN: 1-phosphatidylinositol 4,5-bisphosphate phosphodiesterase epsilon-1-like [K05860; EC 3.1.4.11]
* 121553248: 1-phosphatidylinositol 4,5-bisphosphate phosphodiesterase epsilon-1-like [K05860; EC 3.1.4.11]
* 121574185: 1-phosphatidylinositol 4,5-bisphosphate phosphodiesterase epsilon-1 [K05860; EC 3.1.4.11]
* 121531550: 1-phosphatidylinositol 4,5-bisphosphate phosphodiesterase zeta-1 [K05861; EC 3.1.4.11]
* 121574006: voltage-dependent anion-selective channel protein 1-like [K05862]
* 121579233: voltage-dependent anion-selective channel protein 1 [K05862]
* 121532016: solute carrier family 25 (mitochondrial adenine nucleotide translocator), member 4/5/6/31 [K05863]
* 121536026: solute carrier family 25 (mitochondrial adenine nucleotide translocator), member 4/5/6/31 [K05863]
* si:dkey-251i10.1 (121541944): solute carrier family 25 (mitochondrial adenine nucleotide translocator), member 4/5/6/31 [K05863]
* slc25a5 (121542912): solute carrier family 25 (mitochondrial adenine nucleotide translocator), member 4/5/6/31 [K05863]
* 121579582: solute carrier family 25 (mitochondrial adenine nucleotide translocator), member 4/5/6/31 [K05863]
* slc25a4 (123481654): solute carrier family 25 (mitochondrial adenine nucleotide translocator), member 4/5/6/31 [K05863]
* 121537507: troponin C, slow skeletal and cardiac muscles [K05865]
* 121538557: troponin C, slow skeletal and cardiac muscles [K05865]
* 121545414: troponin C, slow skeletal and cardiac muscles [K05865]
* 121545543: troponin C, slow skeletal and cardiac muscles [K05865]
* 121533711: calcium/calmodulin-dependent protein kinase type IV [K05869; EC 2.7.11.17]
* 121576450: calcium/calmodulin-dependent protein kinase type IV isoform X1 [K05869; EC 2.7.11.17]
* 121583405: calcium/calmodulin-dependent protein kinase type IV-like [K05869; EC 2.7.11.17]
* 123491562: calcium/calmodulin-dependent protein kinase type IV-like isoform X1 [K05869; EC 2.7.11.17]
* ptk2ba (121539063): protein-tyrosine kinase 2-beta isoform X1 [K05871; EC 2.7.10.2]
* 121552414: protein-tyrosine kinase 2-beta [K05871; EC 2.7.10.2]
* ptk2bb (121556174): protein tyrosine kinase 2 beta, b [K05871; EC 2.7.10.2]
* 121572407: calcineurin subunit B type 1 isoform X2 [K06268]
* ppp3r1a (121576548): calcineurin subunit B type 1 [K06268]
* 123483062: calcineurin subunit B type 1 [K06268]
* 123485572: calcineurin subunit B type 1-like [K06268]
* 123489657: calcineurin subunit B type 1-like [K06268]
* phka2 (121538639): phosphorylase b kinase regulatory subunit alpha, liver isoform isoform X1 [K07190]
* phka1a (121554699): phosphorylase b kinase regulatory subunit alpha, skeletal muscle isoform isoform X1 [K07190]
* 121582321: phosphorylase kinase alpha/beta subunit [K07190]
* 123488247: phosphorylase kinase alpha/beta subunit [K07190]
* adcy1a (121533872): adenylate cyclase type 1 [K08041; EC 4.6.1.1]
* 121535312: adenylate cyclase 1 [K08041; EC 4.6.1.1]
* 121581006: adenylate cyclase 1 [K08041; EC 4.6.1.1]
* 121571883: adenylate cyclase 2 [K08042; EC 4.6.1.1]
* 121585784: adenylate cyclase 2 [K08042; EC 4.6.1.1]
* adcy3a (121543494): adenylate cyclase type 3 isoform X1 [K08043; EC 4.6.1.1]
* 121548712: adenylate cyclase 3 [K08043; EC 4.6.1.1]
* 121585903: adenylate cyclase 3 [K08043; EC 4.6.1.1]
* 121534524: adenylate cyclase 7 [K08047; EC 4.6.1.1]
* 121562328: adenylate cyclase 7 [K08047; EC 4.6.1.1]
* adcy8 (121534863): adenylate cyclase type 8 isoform X1 [K08048; EC 4.6.1.1]
* si:ch211-132f19.7 (121544568): adenylate cyclase type 8 [K08048; EC 4.6.1.1]
* si:dkey-206f10.1 (121548808): adenylate cyclase type 8 isoform X1 [K08048; EC 4.6.1.1]
* 121551797: adenylate cyclase 9 [K08049; EC 4.6.1.1]
* adcy9a (121553821): adenylate cyclase type 9 [K08049; EC 4.6.1.1]
* 121570729: adenylate cyclase 9 [K08049; EC 4.6.1.1]
* 121575878: transforming growth factor, alpha [K08774]
* tgfa (121578655): transforming growth factor, alpha [K08774]
* 121543581: calcium/calmodulin-dependent protein kinase type 1D [K08794; EC 2.7.11.17]
* 121546737: calcium/calmodulin-dependent protein kinase type 1D-like [K08794; EC 2.7.11.17]
* 121559069: calcium/calmodulin-dependent protein kinase type 1D-like [K08794; EC 2.7.11.17]
* 121574939: calcium/calmodulin-dependent protein kinase type 1-like isoform X1 [K08794; EC 2.7.11.17]
* camk1a (121575048): calcium/calmodulin-dependent protein kinase type 1 [K08794; EC 2.7.11.17]
* 121575439: calcium/calmodulin-dependent protein kinase type 1D isoform X1 [K08794; EC 2.7.11.17]
* camk1b (121577756): calcium/calmodulin-dependent protein kinase type 1 [K08794; EC 2.7.11.17]
* 121578095: calcium/calmodulin-dependent protein kinase type 1D-like [K08794; EC 2.7.11.17]
* 121578159: calcium/calmodulin-dependent protein kinase type 1-like [K08794; EC 2.7.11.17]
* 121580809: peptidyl-prolyl cis-trans isomerase A [K09565; EC 5.2.1.8]
* 121544540: T-cell receptor beta chain V region [K10785]
* 121546028: troponin C, skeletal muscle isoform X1 [K12042]
* 121530778: nitric-oxide synthase, brain [K13240; EC 1.14.13.39]
* nos1 (121585214): nitric oxide synthase, brain isoform X1 [K13240; EC 1.14.13.39]
* nos2b (121568339): nitric oxide synthase 2b, inducible [K13241; EC 1.14.13.39]
* 121536970: calcium/calmodulin-dependent 3',5'-cyclic nucleotide phosphodiesterase [K13755; EC 3.1.4.17]
* pde1ca (121549923): calcium/calmodulin-dependent 3',5'-cyclic nucleotide phosphodiesterase 1A isoform X1 [K13755; EC 3.1.4.17]
* 121554949: calcium/calmodulin-dependent 3',5'-cyclic nucleotide phosphodiesterase [K13755; EC 3.1.4.17]
* 121557245: calcium/calmodulin-dependent 3',5'-cyclic nucleotide phosphodiesterase [K13755; EC 3.1.4.17]
* 121574742: calcium/calmodulin-dependent 3',5'-cyclic nucleotide phosphodiesterase [K13755; EC 3.1.4.17]
* 121578601: calcium/calmodulin-dependent 3',5'-cyclic nucleotide phosphodiesterase [K13755; EC 3.1.4.17]
* 121547746: voltage-dependent anion-selective channel protein 2 [K15040]
* 121553204: voltage-dependent anion-selective channel protein 2 [K15040]
* 121554977: voltage-dependent anion-selective channel protein 2-like [K15040]
* 121574257: voltage-dependent anion-selective channel protein 2 [K15040]
* 121576221: voltage-dependent anion-selective channel protein 2 [K15040]
* 121548046: voltage-dependent anion-selective channel protein 2-like [K15041]
* 121573279: voltage-dependent anion-selective channel protein 2-like isoform X1 [K15041]
* 121573880: voltage-dependent anion-selective channel protein 2 isoform X1 [K15041]
* 121582231: voltage-dependent anion-selective channel protein 2-like isoform X1 [K15041]
* vdac3 (121584978): voltage-dependent anion-selective channel protein 3 isoform X1 [K15041]
* 121551000: calcium release-activated calcium channel protein 1 isoform X1 [K16056]
* orai1b (121573793): calcium release-activated calcium channel protein 1 isoform X1 [K16056]
* 121584144: calcium release-activated calcium channel protein 1-like [K16056]
* 121550788: protein orai-2 [K16057]
* orai2 (121579379): protein orai-2 isoform X1 [K16057]
* stim1a (121566961): stromal interaction molecule 1a isoform X4 [K16059]
* 121567789: stromal interaction molecule 1 isoform X1 [K16059]
* 121579736: stromal interaction molecule 1 isoform X1 [K16059]
* 121537964: nuclear factor of activated T-cells, cytoplasmic 2 [K17332]
* 121545782: nuclear factor of activated T-cells, cytoplasmic 2 [K17332]
* 121575592: nuclear factor of activated T-cells, cytoplasmic 2 [K17332]
* 121577963: nuclear factor of activated T-cells, cytoplasmic 2 [K17332]
* 121532153: nuclear factor of activated T-cells, cytoplasmic 3 [K17333]
* 121576894: nuclear factor of activated T-cells, cytoplasmic 3 [K17333]
* nfatc3a (121580269): nuclear factor of activated T-cells, cytoplasmic 3 isoform X1 [K17333]
* nfatc4 (121535617): nuclear factor of activated T-cells, cytoplasmic 4 [K17334]
* 121581335: nuclear factor of activated T-cells, cytoplasmic 4 [K17334]
* pdgfba (121577401): putative uncharacterized protein DDB_G0291608 isoform X1 [K17386]
* 121531070: putative fibroblast growth factor 1 [K18496]
* 121545721: putative fibroblast growth factor 1 [K18496]
* fgf2 (121534224): fibroblast growth factor 2 [K18497]
* 121541760: fibroblast growth factor 2 [K18497]
* 121557030: protein kinase C beta type isoform X1 [K19662; EC 2.7.11.13]
* 121561893: protein kinase C beta type-like [K19662; EC 2.7.11.13]
* 121543837: protein kinase C alpha type-like [K19663; EC 2.7.11.13]
* 121556473: protein kinase C alpha type-like [K19663; EC 2.7.11.13]
* 121547770: calcium uniporter protein, mitochondrial-like [K20858]
* mcu (121577730): calcium uniporter protein, mitochondrial [K20858]
* 121542530: fibroblast growth factor 23-like [K22428]
* fgf21 (121584621): fibroblast growth factor 21 [K22429]
* lto1 (121557683): fibroblast growth factor 19 [K22603]
* 121573327: fibroblast growth factor 19 [K22603]
* 121574859: hepatocyte growth factor-like protein [K23441]
* mst1 (121578408): hepatocyte growth factor-like protein [K23441]
* 121535627: calsequestrin-1-like [K23468]
* 121571335: calsequestrin-1 isoform X1 [K23468]
